Gut microbiome atlas model msp_1121: Cysteine and methionine metabolism
Organism: unclassified Lachnospiraceae (metagenomic species pangenome msp_1121)
34 reactions.
The model file names no subsystems; reactions are grouped by the subsystem or pathway that their identifiers have in BiGG, VMH, KEGG or MetaCyc, so a group may be only a fragment of its pathway.

1. serine O-acetyltransferase (rxn00423), EC 2.3.1.30
   Acetyl-CoA + L-Serine → CoA + O-Acetyl-L-serine  (cytosol)

2. O3-Acetyl-L-serine acetate-lyase (adding hydrogen sulfide) (rxn00649), EC 2.5.1.47, 2.5.1.65, 4.2.99.8
   H2S + O-Acetyl-L-serine → Acetate + H+ + L-Cysteine  (cytosol)

3. O-Acetyl-L-homoserine succinate-lyase (adding cysteine) (rxn02302), EC 2.5.1.49, 4.2.99.9
   L-Cysteine + O-Acetyl-L-homoserine ⇌ Acetate + Cystathionine  (cytosol)

4. L-Cysteine L-homocysteine-lyase (deaminating) (rxn00566), EC 4.1.99.1, 4.4.1.1, 4.4.1.8
   H2O + L-Cysteine → NH3 + Pyruvate + H2S  (cytosol)

5. L-Cystine Lysteine-lyase (deaminating) (rxn01735), EC 4.4.1.1, 4.4.1.8
   H2O + L-Cystine ⇌ NH3 + Pyruvate + Thiocysteine  (cytosol)

6. 3-sulfolactate bisulfite-lyase (rxn07449), EC 4.4.1.24
   3-Sulfolactate ⇌ Pyruvate + Sulfite  (cytosol)

7. O-Acetyl-L-homoserine acetate-lyase (adding methanethiol) (rxn00952), EC 2.5.1.49, 4.2.99.8, 4.2.99.10
   H2S + O-Acetyl-L-homoserine → Acetate + H+ + Homocysteine  (cytosol)

8. 5-Methyltetrahydrofolate:L-homocysteine S-methyltransferase (rxn00693), EC 2.1.1.13, 2.1.1.14
   5-Methyltetrahydrofolate + Homocysteine → L-Methionine + Tetrahydrofolate  (cytosol)

9. ATP:L-methione S-adenosyltransferase (rxn00126), EC 2.5.1.6
   H2O + ATP + L-Methionine ⇌ Phosphate + PPi + S-Adenosyl-L-methionine  (cytosol)

10. S-Adenosyl-L-methionine carboxy-lyase (rxn00127), EC 4.1.1.50
   S-Adenosyl-L-methionine + H+ → CO2 + S-Adenosylmethioninamine  (cytosol)

11. S-Adenosylmethioninamine:putrescine 3-aminopropyltransferase (rxn01406), EC 2.5.1.16
   Putrescine + S-Adenosylmethioninamine → H+ + 5-Methylthioadenosine + Spermidine  (cytosol)

12. Methylthioadenosine methylthioribohydrolase (rxn01021), EC 3.2.2.16, 3.2.2.9
   H2O + 5-Methylthioadenosine ⇌ Adenine + 5-Methylthio-D-ribose  (cytosol)

13. S-Adenosyl-L-homocysteine homocysteinylribohydrolase (rxn00143), EC 3.2.2.9
   H2O + S-Adenosyl-homocysteine ⇌ Adenine + S-Ribosylhomocysteine  (cytosol)

14. ATP:S5-methyl-5-thio-D-ribose 1-phosphotransferase (rxn02894), EC 2.7.1.100
   ATP + 5-Methylthio-D-ribose → ADP + methylthioribose-1-phosphate  (cytosol)

15. 5-Methylthio-5-deoxy-D-ribose-1-phosphate ketol-isomerase (rxn03057), EC 5.3.1.23
   methylthioribose-1-phosphate ⇌ methylthioribulose-1-phosphate  (cytosol)

16. S-Methyl-5-thio-D-ribulose-1-phosphate hydro-lyase (rxn05104), EC 4.2.1.109
   methylthioribulose-1-phosphate → H2O + 2,3-diketo5-methylthio-1-phosphopentane  (cytosol)

17. 2,3-diketo-5-methylthiopentyl-1-phosphate enolase (rxn05105), EC 3.1.3.77
   2,3-diketo5-methylthio-1-phosphopentane ⇌ H+ + 2-Hydroxy-3-keto-5-methylthiopentenyl-1-phosphate  (cytosol)

18. 2-hydroxy-3-keto-5-methylthiopentenyl-1-phosphate phophatase (rxn05106), EC 3.1.3.77
   H2O + 2-Hydroxy-3-keto-5-methylthiopentenyl-1-phosphate → Phosphate + H+ + 1,2-dihydroxy-3-keto-5-methylthiopentene  (cytosol)

19. 1,2-dihydroxy-5-(methylthio)pent-1-en-3-one:oxygen oxidoreductase (rxn05092), EC 1.13.11.54
   O2 + 1,2-dihydroxy-3-keto-5-methylthiopentene → Formate + H+ + 4-methylthio 2-oxobutyrate  (cytosol)

20. 2-keto-4-methylthiobutyrate transamination (rxn05108), EC 2.6.1.5, 2.6.1.57
   L-Glutamate + 4-methylthio 2-oxobutyrate ⇌ 2-Oxoglutarate + L-Methionine  (cytosol)

21. L-Cysteine:2-oxoglutarate aminotransferase (rxn00647), EC 2.6.1.3, 2.6.1.1
   2-Oxoglutarate + L-Cysteine ⇌ L-Glutamate + Mercaptopyruvate  (cytosol)

22. L-Cysteate:2-oxoglutarate aminotransferase (rxn01757), EC 2.6.1.1
   2-Oxoglutarate + L-Cysteate ⇌ L-Glutamate + 3-Sulfopyruvate  (cytosol)

23. 3-Sulfino-L-alanine:2-oxoglutarate aminotransferase (rxn01906), EC 2.6.1.1
   L-Glutamate + 3-Sulfinopyruvate → 2-Oxoglutarate + 3-Sulfinoalanine  (cytosol)

24. 3-Sulfino-L-alanine 4-carboxy-lyase (rxn00624), EC 4.1.1.12
   H+ + 3-Sulfinoalanine ⇌ L-Alanine + Sulfur dioxide  (cytosol)

25. 3-Mercaptolactate:NAD+ oxidoreductase (rxn02228), EC 1.1.1.27
   NADH + H+ + Mercaptopyruvate → NAD + 3-Mercaptolactate  (cytosol)

26. S-Adenosylmethioninamine:putrescine 3-aminopropyltransferase (rxn02061), EC 2.5.1.16, 2.5.1.22
   Spermidine + S-Adenosylmethioninamine → H+ + 5-Methylthioadenosine + Spermine  (cytosol)

27. S-Adenosyl-L-methionine:DNA (cytosine-5-)-methyltransferase (rxn06799), EC 2.1.1.37
   S-Adenosyl-L-methionine + DNA cytosine → S-Adenosyl-homocysteine + H+ + DNA 5-methylcytosine  (cytosol)

28. O-Succinyl-L-homoserine succinate-lyase (adding cysteine) (rxn05957), EC 2.5.1.48, 4.2.99.9, 2.5.1.-
   H2S + O-Succinyl-L-homoserine → Succinate + H+ + Homocysteine  (cytosol)

29. L-Serine hydro-lyase (deaminating) (rxn00426), EC 4.3.1.17
   L-Serine ⇌ H2O + Dehydroalanine  (cytosol)

30. Acetyl-CoA:L-homoserine O-acetyltransferase (rxn01303), EC 2.3.1.31
   Acetyl-CoA + L-Homoserine → CoA + O-Acetyl-L-homoserine  (cytosol)

31. O-Acetyl-L-homoserine acetate-lyase (adding methanethiol) (rxn06078), EC 2.5.1.49
   H2S2O3 + O-Acetyl-L-homoserine + trdrd → Acetate + Sulfite + Homocysteine + trdox  (cytosol)

32. Succinyl-CoA:L-homoserine O-succinyltransferase (rxn01304), EC 2.3.1.46
   Succinyl-CoA + L-Homoserine → CoA + O-Succinyl-L-homoserine  (cytosol)

33. O-Succinyl-L-homoserine succinate-lyase (adding cysteine) (rxn00740), EC 2.5.1.48, 4.2.99.9
   H2O + O-Succinyl-L-homoserine → NH3 + Succinate + H+ + 2-Oxobutyrate  (cytosol)

34. L-methionine:oxidized-thioredoxin S-oxidoreductase (rxn06077), EC 1.8.4.13, 1.8.4.14
   L-Methionine S-oxide + trdrd → H2O + L-Methionine + trdox  (cytosol)